Vitamin B12 metabolism in Salmonella enterica subsp enterica serovar Agona str 01 O 05
Subsystem of AGORA2 Salmonella enterica subsp enterica serovar Agona str 01 O 05, a genome-scale metabolic model of Salmonella enterica subsp enterica serovar Agona str 01 O 05, version 2.01. It holds 32 reactions and 21 genes.

1. Cobinamide adenyltransferase, EC 2.5.1.17
   ATP + Cobinamide + H+ <-> Adenosyl cobinamide + triphosphate(5-)  (cytosol)
   Genes: SA01_RS17230

2. Adenosyl cobinamide kinase, EC 2.7.1.156
   Adenosyl cobinamide + ATP -> Adenosyl cobinamide phosphate + ADP + H+  (cytosol)
   Genes: SA01_RS20815 or (SA01_RS08715 or WP_000951827.1)

3. Adenosyl cobinamide phosphate guanyltransferase, EC 2.7.1.156
   Adenosyl cobinamide phosphate + GTP + H+ -> Adenosine-GDP-cobinamide + Diphosphate  (cytosol)
   Genes: SA01_RS20815

4. Adenosylcobalamin 5-phosphate synthase, EC 3.1.3.73
   Adenosine-GDP-cobinamide + N1-(alpha-D-ribosyl)-5,6-dimethylbenzimidazole -> Adenosylcobalamin + GMP + H+  (cytosol)
   Genes: SA01_RS20820

5. Adenosyl cobinamide kinase (GTP), EC 2.7.1.156
   Adenosyl cobinamide + GTP -> Adenosyl cobinamide phosphate + GDP + H+  (cytosol)
   Genes: SA01_RS20815 or (WP_000951827.1 or SA01_RS08715)

6. NADH cobIIalamin oxidoreductase, EC 1.16.1.4
   2 Cob(I)alamin + H+ + NAD+ <-> 2 Cob(II)alamin + NADH  (cytosol)
   Genes: SA01_RS20640

7. precorrin-8X methylmutase, EC 5.4.1.2
   cobalt-precorrin 8 <-> Cobyrinate  (cytosol)
   Genes: SA01_RS20740

8. Cob(II)yrinate a,c-diamide synthase (glutamine-hydrolysing), EC 6.3.1.-
   2 ATP + Cobyrinate + 2 L-glutamine + H2O -> 2 ADP + Cob(II)yrinate a,c diamide + 2 L-glutamate + H+ + Diphosphate  (cytosol)
   Genes: WP_000741255.1

9. cob(II)yrinic acid a,c-diamide reductase, EC 1.16.8.1
   2 Cob(II)yrinate a,c diamide + NADH -> 2 Cob(I)yrinate a,c diamide + H+ + NAD+  (cytosol)

10. cob(I)yrinic acid a,c-diamide adenosyltransferase, EC 2.5.1.17
   ATP + Cob(I)yrinate a,c diamide + H+ -> Adenosyl cobyrinate diamide + triphosphate(5-)  (cytosol)
   Genes: SA01_RS17230

11. adenosylcobyric acid synthase (glutamine-hydrolysing), EC 6.3.5.10
   Adenosyl cobyrinate diamide + 4 ATP + 4 L-glutamine + 4 H2O -> adenosyl-cobyric acid + 4 ADP + 4 L-glutamate + 4 H+ + 4 phosphate  (cytosol)
   Genes: SA01_RS20810

12. adenosylcobinamide-phosphate synthase, EC 6.3.1.10
   adenosyl-cobyric acid + 1-Aminopropan-2-ol + ATP -> Adenosyl cobinamide + ADP + H+ + phosphate  (cytosol)
   Genes: SA01_RS20735 or WP_000153653.1

13. adenosylcobinamide-phosphate synthase, EC 6.3.1.10
   adenosyl-cobyric acid + D-1-Aminopropan-2-ol O-phosphate + ATP -> Adenosyl cobinamide phosphate + ADP + H+ + phosphate  (cytosol)
   Genes: SA01_RS20735 or WP_000153653.1

14. Oxygen Independent coproporphyrinogen-III oxidase, EC 1.3.99.22
   2 S-Adenosyl-L-methionine + Coproporphyrinogen III -> 2 CO2 + 2 5-Deoxyadenosine + 2 L-methionine + Protoporphyrinogen IX  (cytosol)
   Genes: SA01_RS21005

15. protoporphyrinogen oxidase (anaerobic), EC 1.3.3.4
   3 Fumarate + Protoporphyrinogen IX -> Protoporphyrin + 3 Succinate  (cytosol)
   Genes: SA01_RS24600

16. L threonine kinase, EC 2.7.1.177
   ATP + L-threonine -> ADP + H+ + L-Threonine O-3-phosphate  (cytosol)

17. threonine-phosphate decarboxylase, EC 4.1.1.81
   H+ + L-Threonine O-3-phosphate -> D-1-Aminopropan-2-ol O-phosphate + CO2  (cytosol)
   Genes: SA01_RS09615

18. precorrin-3B C17-methyltransferase, EC 2.1.1.131
   S-Adenosyl-L-methionine + Precorrin 3B -> S-Adenosyl-L-homocysteine + 3 H+ + Precorrin 4  (cytosol)
   Genes: SA01_RS20770

19. S adenosyl L methionine precorrin 1 C methyltransferase
   S-Adenosyl-L-methionine + Precorrin 1 <-> S-Adenosyl-L-homocysteine + dihydrosirohydrochlorin  (cytosol)
   Genes: SA01_RS12570

20. S adenosyl L methionine uroporphyrinogen III C methyltransferase
   S-Adenosyl-L-methionine + Uroporphyrinogen III <-> S-Adenosyl-L-homocysteine + H+ + Precorrin 1  (cytosol)
   Genes: SA01_RS12570

21. precorrin-2 C20-methyltransferase, EC 2.1.1.130
   S-Adenosyl-L-methionine + dihydrosirohydrochlorin -> S-Adenosyl-L-homocysteine + H+ + Precorrin 3 A  (cytosol)
   Genes: SA01_RS20785

22. sirohydrochlorin dehydrogenase (NAD), EC 1.3.1.76, 2.1.1.107
   dihydrosirohydrochlorin + NAD+ -> H+ + NADH + sirohydrochlorin  (cytosol)

23. sirohydrochlorin cobaltochelatase, irreversible, EC 4.99.1.3
   Co2+ + sirohydrochlorin -> cobalt-precorrin 2 + H+  (cytosol)
   Genes: WP_000709775.1 or SA01_RS20780

24. precorrin-2 C20-methyltransferase, EC 2.1.1.130
   S-Adenosyl-L-methionine + cobalt-precorrin 2 -> S-Adenosyl-L-homocysteine + cobalt-precorrin 3 + H+  (cytosol)
   Genes: SA01_RS20785

25. precorrin-3B C17-methyltransferase, EC 2.1.1.131
   S-Adenosyl-L-methionine + cobalt-precorrin 3 -> S-Adenosyl-L-homocysteine + cobalt-precorrin 4  (cytosol)
   Genes: SA01_RS20770

26. precorrin-4 C11-methyltransferase, EC 2.1.1.133
   S-Adenosyl-L-methionine + cobalt-precorrin 4 -> S-Adenosyl-L-homocysteine + cobalt-precorrin 5 + H+  (cytosol)
   Genes: SA01_RS20760

27. precorrin-5 C1-methyltransferase, EC 2.1.1.-
   S-Adenosyl-L-methionine + cobalt-precorrin 5 + H2O -> Acetaldehyde + S-Adenosyl-L-homocysteine + cobalt-precorrin 6 + H+  (cytosol)

28. sirohydrochlorin ferrochelatase, EC 2.1.1.107, 1.3.1.76, 4.99.1.4
   Fe2+ + sirohydrochlorin -> 3 H+ + Siroheme  (cytosol)
   Genes: SA01_RS20780 or SA01_RS12570

29. precorrin-4 C11-methyltransferase, EC 2.1.1.133
   S-Adenosyl-L-methionine + Precorrin 4 -> S-Adenosyl-L-homocysteine + H+ + Precorrin 5  (cytosol)
   Genes: SA01_RS20760

30. precorrin-8X methylmutase, EC 5.4.1.2
   H+ + Precorrin 8 -> Hydrogenobyrinate  (cytosol)
   Genes: SA01_RS20740

31. Hydrogenobyrinate  <=> Hydrogenobyrinate a,c diamide, EC 6.3.5.9, 6.3.5.11
   2 ATP + 2 L-glutamine + H2O + Hydrogenobyrinate -> 2 ADP + 2 L-glutamate + H+ + Hydrogenobyrinate a,c diamide + Diphosphate  (cytosol)
   Genes: WP_000741255.1

32. alpha-ribazole 5-phosphate phosphatase, EC 3.1.3.-
   N1-(5-Phospho-alpha-D-ribosyl)-5,6-dimethylbenzimidazole + H2O -> phosphate + N1-(alpha-D-ribosyl)-5,6-dimethylbenzimidazole  (cytosol)
   Genes: SA01_RS09610